Organism: Bombyx mandarina. Proteins placed by automatic annotation (unreviewed entries).

Member: 3-hydroxyisobutyrate dehydrogenase (EC 1.1.1.31). Genes: LOC114245382 (A0A6J2JYY7)
  3-hydroxy-2-methylpropanoate + NAD(+) = 2-methyl-3-oxopropanoate + NADH + H(+) [RHEA:17681]
Member: 3-hydroxyisobutyryl-CoA hydrolase (EC 3.1.2.4). Genes: LOC114248971 (A0A6J2KBC0)
  3-hydroxy-2-methylpropanoyl-CoA + H2O = 3-hydroxy-2-methylpropanoate + CoA + H(+) [RHEA:20888]

Pathway: L-valine degradation (amino-acid degradation) in Bombyx mandarina.
